Cell cycle organisation > organellar DNA replication
Musa acuminata, MapMan bin assignment (PLAZA 5.0)

Identifier: 13.5
Parent bin: Cell cycle organisation
Child terms with annotated genes: Cell cycle organisation > organellar DNA replication > DNA polymerase (POP) (4); Cell cycle organisation > organellar DNA replication > DNA primase and helicase (TWINKLE) (3); Cell cycle organisation > organellar DNA replication > DNA gyrase complex (2); Cell cycle organisation > organellar DNA replication > type-Ia DNA topoisomerase (1); Cell cycle organisation > organellar DNA replication > single-stranded DNA (ssDNA) maintenance (7); Cell cycle organisation > organellar DNA replication > RNA primer removal (2); Cell cycle organisation > organellar DNA replication > DNA recombination (11); Cell cycle organisation > organellar DNA replication > genome stability maintenance (9)

Cell cycle organisation > organellar DNA replication > DNA polymerase (POP) (4):
Ma07_g18360, Ma09_g12750, Ma09_g12670, Ma09_g12740

Cell cycle organisation > organellar DNA replication > DNA primase and helicase (TWINKLE) (3):
Ma09_g31110, Ma09_g31120, Ma11_g12180

Cell cycle organisation > organellar DNA replication > DNA gyrase complex (2):
Ma10_g12880, Ma05_g24160

Cell cycle organisation > organellar DNA replication > type-Ia DNA topoisomerase (1):
Ma10_g00830

Cell cycle organisation > organellar DNA replication > single-stranded DNA (ssDNA) maintenance (7):
Ma07_g00640, Ma03_g30220, Ma09_g10200, Ma05_g19180, Ma09_g10310, Ma08_g20610, Ma09_g22290

Cell cycle organisation > organellar DNA replication > RNA primer removal (2):
Ma03_g23130, Ma03_g27300

Cell cycle organisation > organellar DNA replication > DNA recombination (11):
Ma02_g02690 Ma08_g17440 Ma05_g07590 Ma07_g10140 Ma09_g29050 Ma06_g30800 Ma07_g02560 Ma10_g21050 Ma01_g22910 Ma11_g13640 Ma09_g07950

Cell cycle organisation > organellar DNA replication > genome stability maintenance (9):
Ma04_g26150, Ma08_g12550, Ma07_g10550, Ma11_g16630, Ma01_g04980, Ma06_g10930, Ma03_g20250, Ma02_g04140, Ma02_g14920
